EMBL GEMs Porticoccus hydrocarbonoclasticus MCTG13d: Exchange and demand reactions
Organism: Porticoccus hydrocarbonoclasticus MCTG13d
101 reactions.

Boundary reactions, extracellular space, both ways: H2O; H+; Bicarbonate; L-Leucine; 3-Methylbutanoic acid; L-alanine-D-glutamate-meso-2,6-diaminoheptanedioate; L-Alanine; Chloride; 4-Aminobutanoate; Acetoacetate; Acetaldehyde; Acetate; Phosphate; Ammonium; D-Alanyl-D-alanine; D-Alanine; Glycine; L-Arginine; N-Acetyl-D-glucosamine(anhydrous)N-Acetylmuramic acid; Fe3+; L-Lysine; Ornithine; L-Aspartate; Arsenite; Arsenate; Potassium; L-Proline; Methanol; Butyrate (n-C4:0); Benzoate; Calcium; Citrate; Magnesium; Mn2+; Co2+; Zinc; Formate; CO2; Core oligosaccharide lipid A; Cu2+; Cu+; Cyanate; O2; L-Glutamate; Decanoate (n-C10:0); Deoxyguanosine; Dimethyl sulfide; Dimethyl sulfoxide; D-Serine; Phosphoethanolamine KDO(2)-lipid (A); Ethanolamine; Ethanol; H2; D-Fructose 6-phosphate; Fe2+; Enterochelin; Fe-enterobactin; Sn-Glycero-3-phosphoethanolamine; D-Glucuronate; Glycine betaine; Glycolate; Glycerol; Guanine; Hydrogen sulfide; L-Histidine; 4-Hydroxyphenylacetate; Hypoxanthine; Hexanoate (n-C6:0); Isobutyrate; L-Isoleucine; Molybdate; Nitrous oxide; NMN; Nitrite; N Ribosylnicotinamide C11H15N2O5; Nitrate; Nitric oxide; Undecaprenyl diphosphate galactose-rhamnose-mannose-abequose-acetyl; Octanoate (n-C8:0); Orotate; Phenylacetic acid; Phosphonate; L-Prolinylglycine; Pyruvate; Sulfate; L-Valine; Spermidine; Salmochelin-S4-Fe-III; Salmochelin-S4; Sulfur; D-tartrate; Thiamin; Thymine; Toluene; Thiosulfate.
Boundary reactions, cytosol, leaves the system: 2-Octaprenyl-6-hydroxyphenol; 5'-deoxyribose; Bis-molybdopterin guanine dinucleotide; Heme O; Lipoate (protein bound); Siroheme.